A KEGG organism pathway
Organism: Paenibacillus stellifer (Prokaryotes > Bacteria > Bacilli > Paenibacillus)
Derived from the reference map by orthology, which does not show that the pathway is active here.
Only part of this genome's gene assignments is listed here.

Reaction sequence 1:
(1) beta-D-Glucose 6-phosphate => D-Glucono-1,5-lactone 6-phosphate. beta-D-Glucose 6-phosphate + NADP+ <=> D-Glucono-1,5-lactone 6-phosphate + NADPH + H+ (R02736, EC 1.1.1.363, 1.1.1.49). Catalysed by glucose-6-phosphate 1-dehydrogenase: PSTEL_22735. Alternatively: beta-D-Glucose 6-phosphate + NAD+ <=> D-Glucono-1,5-lactone 6-phosphate + NADH + H+ (R10907, EC 1.1.1.363). Catalysed by glucose-6-phosphate 1-dehydrogenase: PSTEL_22735.
(2) D-Glucono-1,5-lactone 6-phosphate => 6-Phospho-D-gluconate. D-Glucono-1,5-lactone 6-phosphate + H2O <=> 6-Phospho-D-gluconate (R02035, EC 3.1.1.31). Catalysed by 6-phosphogluconolactonase: PSTEL_02410, PSTEL_12575.
(3) 6-Phospho-D-gluconate => D-Ribulose 5-phosphate. 6-Phospho-D-gluconate + NADP+ <=> D-Ribulose 5-phosphate + CO2 + NADPH + H+ (R01528, EC 1.1.1.44). Catalysed by 6-phosphogluconate dehydrogenase: PSTEL_12170, PSTEL_14105. Alternatively: 6-Phospho-D-gluconate + NAD+ <=> D-Ribulose 5-phosphate + CO2 + NADH + H+ (R10221, EC 1.1.1.343). Catalysed by 6-phosphogluconate dehydrogenase: PSTEL_12170, PSTEL_14105.
(4) D-Ribulose 5-phosphate <=> D-Xylulose 5-phosphate (R01529, EC 5.1.3.1). Catalysed by ribulose-phosphate 3-epimerase: PSTEL_12445.
(5) From the product of step 3: D-Ribulose 5-phosphate <=> D-Ribose 5-phosphate. D-Ribose 5-phosphate <=> D-Ribulose 5-phosphate (R01056, EC 5.3.1.6). Catalysed by ribose 5-phosphate isomerase A: PSTEL_12635, PSTEL_26125.
(6) D-Ribose 5-phosphate + D-Xylulose 5-phosphate <=> Sedoheptulose 7-phosphate + D-Glyceraldehyde 3-phosphate. Sedoheptulose 7-phosphate + D-Glyceraldehyde 3-phosphate <=> D-Ribose 5-phosphate + D-Xylulose 5-phosphate (R01641, EC 2.2.1.1). Catalysed by transketolase: PSTEL_07020.
(7) Sedoheptulose 7-phosphate + D-Glyceraldehyde 3-phosphate <=> D-Erythrose 4-phosphate + D-Fructose 6-phosphate (R08575, EC 2.2.1.2). Catalysed by transaldolase: PSTEL_12625.
(8) D-Erythrose 4-phosphate + D-Xylulose 5-phosphate <=> D-Fructose 6-phosphate + D-Glyceraldehyde 3-phosphate. D-Fructose 6-phosphate + D-Glyceraldehyde 3-phosphate <=> D-Erythrose 4-phosphate + D-Xylulose 5-phosphate (R01067, EC 2.2.1.1). Catalysed by transketolase: PSTEL_07020.
(9) D-Fructose 6-phosphate <=> alpha-D-Glucose 6-phosphate. alpha-D-Glucose 6-phosphate <=> D-Fructose 6-phosphate (R13199, EC 5.3.1.9). Catalysed by glucose-6-phosphate isomerase: PSTEL_07040.
(10) alpha-D-Glucose 6-phosphate <=> beta-D-Glucose 6-phosphate (R02739, EC 5.3.1.9). Catalysed by glucose-6-phosphate isomerase: PSTEL_07040.

Reaction sequence 2:
(1) D-Ribulose 5-phosphate + Formaldehyde <=> D-arabino-Hex-3-ulose 6-phosphate (R05338, EC 4.1.2.43). Catalysed by 3-hexulose-6-phosphate synthase: PSTEL_02005, PSTEL_26045.
(2) D-arabino-Hex-3-ulose 6-phosphate <=> D-Fructose 6-phosphate (R05339, EC 5.3.1.27). Catalysed by 6-phospho-3-hexuloisomerase: PSTEL_02010, PSTEL_26040.
(3) D-Fructose 6-phosphate => D-Fructose 1,6-bisphosphate. ATP + D-Fructose 6-phosphate <=> ADP + D-Fructose 1,6-bisphosphate (R00756, EC 2.7.1.11). Catalysed by 6-phosphofructokinase 1: PSTEL_11010; 6-phosphofructokinase 2: PSTEL_10460.
(4) D-Fructose 1,6-bisphosphate <=> D-Glyceraldehyde 3-phosphate. D-Fructose 1,6-bisphosphate <=> Glycerone phosphate + D-Glyceraldehyde 3-phosphate (R01068, EC 4.1.2.13). Catalysed by fructose-bisphosphate aldolase, class I: PSTEL_10220; fructose-bisphosphate aldolase, class II: PSTEL_00970.

Further reactions:
2-Dehydro-3-deoxy-6-phospho-D-gluconate <=> D-Glyceraldehyde 3-phosphate + Pyruvate (R05605, EC 4.1.2.14). Catalysed by 2-dehydro-3-deoxyphosphogluconate aldolase / (4S)-4-hydroxy-2-oxoglutarate aldolase: PSTEL_20115, PSTEL_23670.
D-Ribose 5-phosphate <=> 5-Phospho-alpha-D-ribose 1-diphosphate. ATP + D-Ribose 5-phosphate <=> AMP + 5-Phospho-alpha-D-ribose 1-diphosphate (R01049, EC 2.7.6.1). Catalysed by ribose-phosphate pyrophosphokinase: PSTEL_00205, PSTEL_01165.
2-Dehydro-3-deoxy-D-gluconate => 2-Dehydro-3-deoxy-6-phospho-D-gluconate. ATP + 2-Dehydro-3-deoxy-D-gluconate <=> ADP + 2-Dehydro-3-deoxy-6-phospho-D-gluconate (R01541, EC 2.7.1.45). Catalysed by 2-dehydro-3-deoxygluconokinase: PSTEL_01995, PSTEL_20120, PSTEL_23675.
D-Fructose 1,6-bisphosphate => D-Fructose 6-phosphate. D-Fructose 1,6-bisphosphate + H2O <=> D-Fructose 6-phosphate + Orthophosphate (R00762, EC 3.1.3.11). Catalysed by fructose-1,6-bisphosphatase II: glpX (PSTEL_06280).
alpha-D-Glucose 6-phosphate <=> beta-D-Fructose 6-phosphate (R02740, EC 5.3.1.9). Catalysed by glucose-6-phosphate isomerase: PSTEL_07040.
D-Gluconic acid => 6-Phospho-D-gluconate. ATP + D-Gluconic acid <=> ADP + 6-Phospho-D-gluconate (R01737, EC 2.7.1.12). Catalysed by gluconokinase: PSTEL_25335.
D-Ribose <=> D-Ribose 5-phosphate. ATP + D-Ribose <=> ADP + D-Ribose 5-phosphate (R01051, EC 2.7.1.15). Catalysed by ribokinase: PSTEL_03750.
alpha-D-Ribose 1-phosphate <=> D-Ribose 5-phosphate (R01057, EC 5.4.2.2, 5.4.2.7). Catalysed by phosphoglucomutase: PSTEL_25140; phosphopentomutase: PSTEL_17985.
2-Deoxy-D-ribose 1-phosphate <=> 2-Deoxy-D-ribose 5-phosphate (R02749, EC 5.4.2.7). Catalysed by phosphopentomutase: PSTEL_17985.
2-Deoxy-D-ribose 5-phosphate <=> D-Glyceraldehyde 3-phosphate. 2-Deoxy-D-ribose 5-phosphate <=> D-Glyceraldehyde 3-phosphate + Acetaldehyde (R01066, EC 4.1.2.4). Catalysed by deoxyribose-phosphate aldolase: PSTEL_23335.
Deoxyribose <=> 2-Deoxy-D-ribose 5-phosphate. 2-Deoxy-D-ribose 5-phosphate + ADP <=> Deoxyribose + ATP (R02750, EC 2.7.1.15). Catalysed by ribokinase: PSTEL_03750.

This pathway is Pentose phosphate pathway - Paenibacillus stellifer.
KEGG pathway pste00030
Class: Metabolism > Carbohydrate metabolism

The pentose phosphate pathway is a process of glucose turnover that produces NADPH as reducing equivalents and pentoses as essential parts of nucleotides. There are two different phases in the pathway. One is irreversible oxidative phase in which glucose-6P is converted to ribulose-5P by oxidative decarboxylation, and NADPH is generated. The other is reversible non-oxidative phase in which phosphorylated sugars are interconverted to generate xylulose-5P, ribulose-5P, and ribose-5P. Phosphoribosyl pyrophosphate (PRPP) formed from ribose-5P is an activated compound used in the biosynthesis of histidine and purine/pyrimidine nucleotides. This pathway map also shows the Entner-Doudoroff pathway where 6-P-gluconate is dehydrated and then cleaved into pyruvate and glyceraldehyde-3P.

Modules complete in this genome:
Formaldehyde assimilation, ribulose monophosphate pathway (M00345)
Pentose phosphate pathway (Pentose phosphate cycle) (M00004)
PRPP biosynthesis, ribose-5P => PRPP (M00005)
Pentose phosphate pathway, oxidative phase, glucose-6P => ribulose-5P (M00006)
Pentose phosphate pathway, non-oxidative phase, fructose-6P => ribose-5P (M00007)
Pentose phosphate pathway, archaea, fructose-6P => ribose-5P (M00580)
